Pathway: Pantothenate and CoA biosynthesis - Pectobacterium carotovorum subsp. carotovorum PCC21
KEGG pathway pcc00770
Organism: Pectobacterium carotovorum subsp. carotovorum PCC21 (Prokaryotes > Bacteria > Enterobacteria > Pectobacterium)
Projected from a reference pathway through KEGG orthologs, so not all of it need apply to this organism.
Class: Metabolism > Metabolism of cofactors and vitamins

[Pantothenate biosynthesis, valine/L-aspartate => pantothenate (module M00119, complete in this genome)]
1) L-Valine <=> 3-Methyl-2-oxobutanoic acid. L-Valine + 2-Oxoglutarate <=> 3-Methyl-2-oxobutanoic acid + L-Glutamate (R01214, EC 2.6.1.42). Catalysed by branched-chain amino acid aminotransferase: PCC21_027620, PCC21_040100.
2) 3-Methyl-2-oxobutanoic acid => 2-Dehydropantoate. 5,10-Methylenetetrahydrofolate + 3-Methyl-2-oxobutanoic acid + H2O <=> Tetrahydrofolate + 2-Dehydropantoate (R01226, EC 2.1.2.11). Catalysed by 3-methyl-2-oxobutanoate hydroxymethyltransferase: PCC21_031530.
3) 2-Dehydropantoate <=> (R)-Pantoate. (R)-Pantoate + NADP+ <=> 2-Dehydropantoate + NADPH + H+ (R02472, EC 1.1.1.169). Catalysed by 2-dehydropantoate 2-reductase: PCC21_010680, PCC21_014880.
4) New starting compound: L-Aspartate => beta-Alanine. L-Aspartate <=> beta-Alanine + CO2 (R00489, EC 4.1.1.11). Catalysed by aspartate 1-decarboxylase: PCC21_031550.
5) (R)-Pantoate + beta-Alanine => Pantothenate. ATP + (R)-Pantoate + beta-Alanine <=> AMP + Diphosphate + Pantothenate (R02473, EC 6.3.2.1). Catalysed by pantoate--beta-alanine ligase: PCC21_031540.

[Coenzyme A biosynthesis, pantothenate => CoA (module M00120, complete in this genome)]
1) Pantothenate => D-4'-Phosphopantothenate. ATP + Pantothenate <=> ADP + D-4'-Phosphopantothenate (R03018, EC 2.7.1.33). Catalysed by type I pantothenate kinase: PCC21_002020.
2) D-4'-Phosphopantothenate => (R)-4'-Phosphopantothenoyl-L-cysteine. CTP + D-4'-Phosphopantothenate + L-Cysteine <=> CMP + Diphosphate + (R)-4'-Phosphopantothenoyl-L-cysteine (R04231, EC 6.3.2.5). Catalysed by phosphopantothenoylcysteine decarboxylase / phosphopantothenate---cysteine ligase: PCC21_001410.
3) (R)-4'-Phosphopantothenoyl-L-cysteine => Pantetheine 4'-phosphate. (R)-4'-Phosphopantothenoyl-L-cysteine <=> Pantetheine 4'-phosphate + CO2 (R03269, EC 4.1.1.36). Catalysed by phosphopantothenoylcysteine decarboxylase / phosphopantothenate---cysteine ligase: PCC21_001410.
4) Pantetheine 4'-phosphate <=> Dephospho-CoA. ATP + Pantetheine 4'-phosphate <=> Diphosphate + Dephospho-CoA (R03035, EC 2.7.7.3). Catalysed by pantetheine-phosphate adenylyltransferase: PCC21_001470.
5) Dephospho-CoA => CoA. ATP + Dephospho-CoA <=> ADP + CoA (R00130, EC 2.7.1.24). Catalysed by dephospho-CoA kinase: PCC21_035740.

[Further reactions]
Pantetheine 4'-phosphate <=> Dephospho-CoA. Dephospho-CoA + H2O <=> Pantetheine 4'-phosphate + AMP (R03036, EC 3.6.1.9). Catalysed by nucleoside triphosphate diphosphatase: PCC21_033920.
CoA + Apo-[acyl-carrier protein] => Acyl-carrier protein + Adenosine 3',5'-bisphosphate. CoA + Apo-[acyl-carrier protein] <=> Adenosine 3',5'-bisphosphate + Acyl-carrier protein (R01625, EC 2.7.8.7). Catalysed by holo-[acyl-carrier protein] synthase: PCC21_031050.
Acyl-carrier protein => Pantetheine 4'-phosphate + Apo-[acyl-carrier protein]. Acyl-carrier protein + H2O <=> Pantetheine 4'-phosphate + Apo-[acyl-carrier protein] (R01623, EC 3.1.4.14). Catalysed by acyl carrier protein phosphodiesterase: PCC21_010500.
Pyruvate => (S)-2-Acetolactate. (S)-2-Acetolactate + CO2 <=> 2 Pyruvate (R00226, EC 2.2.1.6). Catalysed by acetolactate synthase I/II/III large subunit: PCC21_006500, PCC21_036000, PCC21_036220, PCC21_040120; acetolactate synthase I/III small subunit: PCC21_035990, PCC21_036230; acetolactate synthase II small subunit: PCC21_040110.
(S)-2-Acetolactate => (R)-2,3-Dihydroxy-3-methylbutanoate. (R)-2,3-Dihydroxy-3-methylbutanoate + NADP+ <=> (S)-2-Acetolactate + NADPH + H+ (R04439, EC 1.1.1.86). Catalysed by ketol-acid reductoisomerase: PCC21_040000.
(R)-2,3-Dihydroxy-3-methylbutanoate => 3-Methyl-2-oxobutanoic acid. (R)-2,3-Dihydroxy-3-methylbutanoate <=> 3-Methyl-2-oxobutanoic acid + H2O (R04441, EC 4.2.1.9). Catalysed by dihydroxy-acid dehydratase: PCC21_040090.
Pantetheine => Pantetheine 4'-phosphate. ATP + Pantetheine <=> ADP + Pantetheine 4'-phosphate (R02971, EC 2.7.1.33). Catalysed by type I pantothenate kinase: PCC21_002020.
N-((R)-Pantothenoyl)-L-cysteine => (R)-4'-Phosphopantothenoyl-L-cysteine. ATP + N-((R)-Pantothenoyl)-L-cysteine <=> ADP + (R)-4'-Phosphopantothenoyl-L-cysteine (R04391, EC 2.7.1.33). Catalysed by type I pantothenate kinase: PCC21_002020.

[Modules complete in this genome]
Valine/isoleucine biosynthesis, pyruvate => valine / 2-oxobutanoate => isoleucine (M00019)
Pantothenate biosynthesis, valine/L-aspartate => pantothenate (M00119)
Coenzyme A biosynthesis, pantothenate => CoA (M00120)
